Aminopropylcadaverine Biosynthesis (SMP0470512)

Organism: Bacteroides ovatus SD CMC 3f
Category: Metabolite Pathway / Metabolic
Propagated by homology from SMP0002053

Summary
Aminopropylcadaverine, a polyamine, is the final product of aminopropylcadaverine biosynthesis pathway. Polyamines are involved in protein synthesis, DNA and RNA related processes, as well as the facilitation of cell stress resistance and membrane integrity; therefore polyamines are essential for cell growth. In this pathway, L-lysine is produced by lysine biosynthesis, then lysine decarboxylase will convert L-lysine into cadaverine. In the final step, spermidine synthase will catalyze cadaverine and decarboxy-SAM to aminopropylcadaverine as well as 5'-Methylthioadenosine.

Compounds and other labels in the diagram
5'-Methylthioadenosine; Aminopropylcadaverine; Cadaverine; Carbon dioxide; Decarboxy-SAM; Hydrogen Ion; L-Lysine